Organism: Amycolatopsis umgeniensis. Proteins placed by automatic annotation (unreviewed entries).

Sub-pathway: S-adenosylmethioninamine from S-adenosyl-L-methionine
Step 1 of 1: adenosylmethionine decarboxylase (EC 4.1.1.50). Genes: speH (HDA45_000468, A0A841AUR0)
  S-adenosyl-L-methionine + H(+) = S-adenosyl 3-(methylsulfanyl)propylamine + CO2 [RHEA:15981]

Pathway: S-adenosylmethioninamine biosynthesis (amine and polyamine biosynthesis) in Amycolatopsis umgeniensis.
